Adenosylcobalamin biosynthesis in Lottiidibacillus patelloidae

Class: Cofactor biosynthesis. Proteins placed by automatic annotation (unreviewed entries).

Sub-pathway: adenosylcobalamin from cob(II)yrinate a,c-diamide
Step 2 of 7: corrinoid adenosyltransferase (EC 2.5.1.17). Genes: CIB95_09990 (A0A263BTT1)
  2 cob(II)yrinate a,c diamide + reduced [electron-transfer flavoprotein] + 2 ATP = 2 adenosylcob(III)yrinate a,c-diamide + 2 triphosphate + oxidized [electron-transfer flavoprotein] + 3 H(+) [RHEA:11528]
  2 cob(II)alamin + reduced [electron-transfer flavoprotein] + 2 ATP = 2 adenosylcob(III)alamin + 2 triphosphate + oxidized [electron-transfer flavoprotein] + 3 H(+) [RHEA:28671]
